Disease: Heme Oxygenase 1 Deficiency
Species: Mus musculus
Database: Rat Genome Database disease ontology annotations
Identifier: DOID:9008996
Synonyms: HMOX1D; HMOX1-related condition
Parent terms: is a iron metabolism disease; is a hemolytic anemia; is a Growth Disorders
Evidence codes: ISO sequence orthology

Genes annotated directly (1):
- Hmox1 (heme oxygenase 1): ISO from CTD; ISO from OMIM; ISO from ClinVar PMID:16199547
